Organism: Mola mola. Proteins placed by automatic annotation (unreviewed entries).

Sub-pathway: (R)-lactate from methylglyoxal
Step 1 of 2: lactoylglutathione lyase (EC 4.4.1.5). Genes: ENSMMOG00000017682.1 (A0A3Q3X524), ENSMMOG00000015735.1 (A0A3Q3XDL4)
  (R)-S-lactoylglutathione = methylglyoxal + glutathione [RHEA:19069]

Pathway: methylglyoxal degradation (secondary metabolite metabolism) in Mola mola.
